Organism: Solanum tuberosum
Source: MapMan bin assignment (Mercator4 v7, UniTato)

Genes assigned to this bin (4):
Soltu.DM.02G016820, Soltu.DM.04G034710, Soltu.DM.12G007660, Soltu.DM.02G016810

MapMan bin: 7 > 17 > 2
Identifier: 7.17.2
Parent bin: 7 > 17
